Glycine biosynthesis in Flavobacterium chungangense

Class: Amino-acid biosynthesis. Proteins placed by automatic annotation (unreviewed entries).

Sub-pathway: glycine from L-serine
Step 1 of 1: glycine hydroxymethyltransferase (EC 2.1.2.1). Genes: glyA (FLACHUCJ7_03385, A0A6V6Z7Q2)
  (6R)-5,10-methylene-5,6,7,8-tetrahydrofolate + glycine + H2O = (6S)-5,6,7,8-tetrahydrofolate + L-serine [RHEA:15481]
